L-tryptophan degradation via kynurenine pathway in Azospirillum griseum

Class: Amino-acid degradation. Proteins placed by automatic annotation (unreviewed entries).

Sub-pathway: L-kynurenine from L-tryptophan
Step 1 of 2: tryptophan 2,3-dioxygenase (EC 1.13.11.11). Genes: kynA (EJ903_04725, A0A3S0L0A5)
  L-tryptophan + O2 = N-formyl-L-kynurenine [RHEA:24536]
